alpha-Linolenic acid metabolism - Mycobacterium lacus
KEGG pathway mlj00592
Organism: Mycobacterium lacus (Prokaryotes > Bacteria > Actinomycetota > Mycobacterium)
The steps and any description are KEGG's general ones. This genome's genes are matched to them by orthology.
Only part of this genome's gene assignments is listed here.
Class: Metabolism > Lipid metabolism

## Reactions
* 3-Oxo-OPC8-CoA => OPC6-CoA. OPC6-CoA + Acetyl-CoA <=> CoA + 3-Oxo-OPC8-CoA (R07891, EC 2.3.1.16). Catalysed by acetyl-CoA acyltransferase: atoB (MLAC_02040), MLAC_02810, MLAC_07390, ltp1 (MLAC_27170).
* 3-Oxo-OPC6-CoA => OPC4-CoA. OPC4-CoA + Acetyl-CoA <=> CoA + 3-Oxo-OPC6-CoA (R07895, EC 2.3.1.16). Catalysed by acetyl-CoA acyltransferase: atoB, MLAC_02810, MLAC_07390, ltp1.
* 3-Oxo-OPC4-CoA => (+)-7-Isojasmonic acid CoA. (+)-7-Isojasmonic acid CoA + Acetyl-CoA <=> CoA + 3-Oxo-OPC4-CoA (R07899, EC 2.3.1.16). Catalysed by acetyl-CoA acyltransferase: atoB, MLAC_02810, MLAC_07390, ltp1.
